DTDP-L-rhamnose biosynthesis in Treponema pedis str. T A4

Class: Carbohydrate biosynthesis. Proteins placed by automatic annotation (unreviewed entries).

Member: dTDP-4-dehydrorhamnose 3,5-epimerase (EC 5.1.3.13). Genes: rfbC (TPE_0216, S5ZJJ3)
  dTDP-4-dehydro-6-deoxy-alpha-D-glucose = dTDP-4-dehydro-beta-L-rhamnose [RHEA:16969]
Member: dTDP-4-dehydrorhamnose reductase (EC 1.1.1.133). Genes: rfbD (TPE_0217, S5ZXI3)
  dTDP-beta-L-rhamnose + NADP(+) = dTDP-4-dehydro-beta-L-rhamnose + NADPH + H(+) [RHEA:21796]
